Phytohormone action > auxin > biosynthesis > indole-3-acetamide (IAM) pathway
Chenopodium quinoa, MapMan bin assignment (MapMan store resource 546)

Identifier: 11.2.1.2
Parent bin: Phytohormone action > auxin > biosynthesis
Child terms with annotated genes: Phytohormone action > auxin > biosynthesis > indole-3-acetamide (IAM) pathway > indole-3-acetamide hydrolase (2)

Phytohormone action > auxin > biosynthesis > indole-3-acetamide (IAM) pathway > indole-3-acetamide hydrolase (2):
aur62000842-ra aur62005131-ra
